One subsystem of Naumovozyma_castellii (Yeast-Species-GEMs, models), a genome-scale metabolic model of Naumovozyma castellii: 4 reactions and 4 genes.

1. glutamate dehydrogenase (NAD), EC 1.4.1.2
   H2O + L-glutamate + NAD -> 2-oxoglutarate + ammonium + H+ + NADH  (cytoplasm)
   Genes: G0VF01_NAUCC

2. glutamate dehydrogenase (NADP), EC 1.4.1.4
   2-oxoglutarate + ammonium + H+ + NADPH -> H2O + L-glutamate + NADP(+)  (cytoplasm)
   Genes: NCAS0A07690

3. glutamine synthetase, EC 6.3.1.2
   ammonium + ATP + L-glutamate -> ADP + H+ + L-glutamine + phosphate  (cytoplasm)
   Genes: G0V981_NAUCC

4. glutamate synthase (NADH2), EC 1.4.1.14
   2-oxoglutarate + H+ + L-glutamine + NADH -> 2 L-glutamate + NAD  (cytoplasm)
   Genes: G0V927_NAUCC

Subsystem: Nitrogen metabolism